Glycolysis in Rhamnella rubrinervis

Class: Carbohydrate degradation. Proteins placed by automatic annotation (unreviewed entries).

Sub-pathway: D-glyceraldehyde 3-phosphate and glycerone phosphate from D-glucose
Step 1 of 4: hexokinase (EC 2.7.1.1). Genes: FNV43_RR16884 (A0A8K0GZL3)
  a D-hexose + ATP = a D-hexose 6-phosphate + ADP + H(+) [RHEA:22740]
  D-fructose + ATP = D-fructose 6-phosphate + ADP + H(+) [RHEA:16125]
Step 2 of 4: glucose-6-phosphate isomerase (EC 5.3.1.9). Genes: pgi (FNV43_RR11483, A0A8K0H630), pgi (FNV43_RR11177, A0A8K0MH02)
  alpha-D-glucose 6-phosphate = beta-D-fructose 6-phosphate [RHEA:11816]
Step 3 of 4: diphosphate--fructose-6-phosphate 1-phosphotransferase (EC 2.7.1.90). Genes: PFP-BETA (FNV43_RR13103, A0A8K0MEQ7), PFP-BETA (FNV43_RR06587, A0A8K0MLX6), PFP-BETA (FNV43_RR07872, A0A8K0MMK2)
  beta-D-fructose 6-phosphate + diphosphate = beta-D-fructose 1,6-bisphosphate + phosphate + H(+) [RHEA:13613]
Step 3 of 4: 6-phosphofructokinase (EC 2.7.1.11). Genes: PFK (FNV43_RR24293, A0A8K0DMI1), PFK (FNV43_RR17500, A0A8K0GXW2), PFK (FNV43_RR16855, A0A8K0GZI7), PFK (FNV43_RR11895, A0A8K0H775), PFK (FNV43_RR06762, A0A8K0HF86), PFK (FNV43_RR08009, A0A8K0MN92)
  beta-D-fructose 6-phosphate + ATP = beta-D-fructose 1,6-bisphosphate + ADP + H(+) [RHEA:16109]
Step 4 of 4: fructose-bisphosphate aldolase (EC 4.1.2.13). Genes: FNV43_RR15626 (A0A8K0E3S4), FNV43_RR15627 (A0A8K0ED04), FNV43_RR26685 (A0A8K0GMR2), FNV43_RR22881 (A0A8K0GRJ1), FNV43_RR03701 (A0A8K0MNX4)
  beta-D-fructose 1,6-bisphosphate = D-glyceraldehyde 3-phosphate + dihydroxyacetone phosphate [RHEA:14729]

Sub-pathway: pyruvate from D-glyceraldehyde 3-phosphate
Step 5 of 5: pyruvate kinase (EC 2.7.1.40). Genes: FNV43_RR21611 (A0A8K0DQ05), FNV43_RR23956 (A0A8K0DRB9), FNV43_RR25234 (A0A8K0DSS4), FNV43_RR15657 (A0A8K0ED15), FNV43_RR23999 (A0A8K0GKS8), FNV43_RR16432 (A0A8K0GYS2), FNV43_RR14066 (A0A8K0H2C6), FNV43_RR10206 (A0A8K0HC76), FNV43_RR01571 (A0A8K0HPW1), FNV43_RR02598 (A0A8K0HRR3)
  pyruvate + ATP = phosphoenolpyruvate + ADP + H(+) [RHEA:18157]

Not placed at a step:
Member: ceramidase (EC 3.5.1.23). Genes: FNV43_RR17802 (A0A8K0GV61)
  an N-acylsphing-4-enine + H2O = sphing-4-enine + a fatty acid [RHEA:20856]
Other members. Genes: FNV43_RR24214 (A0A8K0DL31), FNV43_RR17402 (A0A8K0DX13), FNV43_RR20699 (A0A8K0E0U3), FNV43_RR15640 (A0A8K0E252), FNV43_RR11954 (A0A8K0H772), FNV43_RR04716 (A0A8K0HLA0), FNV43_RR10984 (A0A8K0MHB3), PFP-ALPHA (FNV43_RR12125, A0A8K0MIK3), FNV43_RR06772 (A0A8K0MM36)
